# mRNA surveillance pathway - Epargyreus clarus
KEGG pathway eclr03015
Organism: Epargyreus clarus (Eukaryotes > Animals > Insects > Lepidoptera)
Derived from the reference map by orthology, which does not show that the pathway is active here.
Only part of this genome's gene assignments is listed here.
Class: Genetic Information Processing > Translation

The mRNA surveillance pathway is a quality control mechanism that detects and degrades abnormal mRNAs. These pathways include nonsense-mediated mRNA decay (NMD), nonstop mRNA decay (NSD), and no-go decay (NGD). NMD is a mechanism that eliminates mRNAs containing premature translation-termination codons (PTCs). In vertebrates, PTCs trigger efficient NMD when located upstream of an exon junction complex (EJC). Upf3, together with Upf1 and Upf2, may signal the presence of the PTC to the 5'end of the transcript, resulting in decapping and rapid exonucleolytic digestion of the mRNA. In the NSD pathway, which targets mRNAs lacking termination codons, the ribosome is believed to translate through the 3' untranslated region and stall at the end of the poly(A) tail. NSD involves an eRF3-like protein, Ski7p, which is hypothesized to bind the empty A site of the ribosome and recruit the exosome to degrade the mRNA from the 3' end. NGD targets mRNAs with stalls in translation elongation for endonucleolytic cleavage in a process involving the Dom34 and Hbs1 proteins.

Interactions and regulation (reference wiring, genes placed by orthology):
* Key: -> activation, -| inhibition, => induced expression, =| repressed expression, --- binding, -+- dissociation, ..> indirect effect, -/- lost interaction, ... state change.
* Cbp80 --- Cbp20
* Cpsf5 --- Cpsf6
* cbc --- Pcf11
* the complex of Fip1 + Cpsf73/140752577 [CPSF3] + CPSF2 + Clp --- the complex of Wdr33 + Wdr82 + Ssu72
* Sym --- the complex of CstF50 + CstF64 + su(f)
* Hrb27C --- Pabp
* the complex of Upf2 + Upf3 --- eRF3
* eRF3 --- Pabp
* nonC --- mts group (mts, tws, wdb, Pp2A-29B, 140756685 [PPP2R3], 140742944 [PPP2R5]); 140747001 [SMG7]
* 140747001 [SMG7] --- Smg5
* mts group --- Smg5; Smg6

Genes:
* Rnmt (140748099): mRNA (guanine-N7-)-methyltransferase [K00565; EC 2.1.1.56]
* eRF3 (140744327): peptide chain release factor subunit 3 [K03267]
* Pp2A-29B (140747390): serine/threonine-protein phosphatase 2A regulatory subunit A [K03456]
* tws (140746072): serine/threonine-protein phosphatase 2A regulatory subunit B [K04354]
* mts (140754168): serine/threonine-protein phosphatase 2A catalytic subunit [K04382; EC 3.1.3.16]
* Sym (140753570): symplekin [K06100]
* nonC (140756183): serine/threonine-protein kinase SMG1 [K08873; EC 2.7.11.1]
* Smg6 (140752975): protein SMG6 [K11124; EC 3.1.-.-]
* Smg5 (140748897): protein SMG5 [K11125]
* 140756685: serine/threonine-protein phosphatase 2A regulatory subunit B'' subunit gamma-like [K11583]
* wdb (140742778): serine/threonine-protein phosphatase 2A regulatory subunit B' [K11584]
* 140742944: serine/threonine-protein phosphatase 2A regulatory subunit B' [K11584]
* Hel25E (140746030): ATP-dependent RNA helicase UAP56/SUB2 [K12812; EC 5.6.2.7]
* tsu (140748638): RNA-binding protein 8A [K12876]
* mago (140747248): protein mago nashi [K12877]
* Ref1 (140757485): THO complex subunit 4 [K12881]
* Cbp80 (140749059): nuclear cap-binding protein subunit 1 [K12882]
* Cbp20 (140747385): nuclear cap-binding protein subunit 2 [K12883]
* eIF4AIII (140742689): ATP-dependent RNA helicase [K13025; EC 5.6.2.7]
* Pnn (140742580): pinin [K13114]
* Pabp (140753244): polyadenylate-binding protein [K13126]
* Srrm1 (140751066): serine/arginine repetitive matrix protein 1 [K13171]
* mRNA-cap (140747990): mRNA-capping enzyme [K13917; EC 2.7.7.50, 3.6.1.74]
* Nxt1 (140742772): NTF2-related export protein 1/2 [K14285]
* Pym (140757654): partner of Y14 and mago [K14294]
* btz (140756597): protein CASC3 [K14323]
* Bin1 (140744951): histone deacetylase complex subunit SAP18 [K14324]
* 140757389: RNA-binding protein with serine-rich domain 1 [K14325]
* Upf2 (140748160): regulator of nonsense transcripts 2 [K14327]
* Upf3 (140752199): regulator of nonsense transcripts 3 [K14328]
* hrg (140745906): poly(A) polymerase [K14376; EC 2.7.7.19]
* Pabp2 (140752365): polyadenylate-binding protein 2 [K14396]
* Cpsf5 (140755502): cleavage and polyadenylation specificity factor subunit 5 [K14397]
* Cpsf6 (140754313): cleavage and polyadenylation specificity factor subunit 6/7 [K14398]
* cbc (140742636): polyribonucleotide 5'-hydroxyl-kinase [K14399; EC 2.7.1.78]
* Pcf11 (140754426): pre-mRNA cleavage complex 2 protein Pcf11 [K14400]
* CPSF2 (140742966): cleavage and polyadenylation specificity factor subunit 2 [K14402]
* Cpsf73 (140752178): cleavage and polyadenylation specificity factor subunit 3 [K14403; EC 3.1.27.-]
* 140752577: cleavage and polyadenylation specificity factor subunit 3 [K14403; EC 3.1.27.-]
* Clp (140756040): cleavage and polyadenylation specificity factor subunit 4 [K14404]
* Fip1 (140747246): pre-mRNA 3'-end-processing factor FIP1 [K14405]
* CstF50 (140752751): cleavage stimulation factor subunit 1 [K14406]
* CstF64 (140742288): cleavage stimulation factor subunit 2 [K14407]
* su(f) (140756877): cleavage stimulation factor subunit 3 [K14408]
* 140747001: protein SMG7 [K14409]
* Hrb27C (140748866): uncharacterized protein Hrb27C isoform X1 [K14411]
* HBS1 (140747256): elongation factor 1 alpha-like protein [K14416]
* Wdr82 (140747779): COMPASS component SWD2 [K14962]
* Wdr33 (140754149): polyadenylation factor subunit 2 [K15542]
* Ssu72 (140751667): RNA polymerase II subunit A C-terminal domain phosphatase SSU72 [K15544; EC 3.1.3.16]
* Dbp80 (140751597): ATP-dependent RNA helicase DDX19/DBP5 [K18655; EC 5.6.2.7]
* Gle1 (140742694): nucleoporin GLE1 [K18723]
* TBPH (140755736): TAR DNA-binding protein 43 [K23600]
